Purine salvage in Isoalcanivorax pacificus W11-5

Genome GCF_000299335.2 (Gammaproteobacteria); 2 of 5 orthologous groups present.

- XapA, Purine nucleoside phosphorylase (COG0005; EC 2.4.2.1): S7S_RS10205 (WP_008735277.1, 245 aa)
  (1) a purine D-ribonucleoside + phosphate = a purine nucleobase + alpha-D-ribose 1-phosphate. (2) a purine 2'-deoxy-D-ribonucleoside + phosphate = a purine nucleobase + 2-deoxy-alpha-D-ribose 1-phosphate
- HptA, Hypoxanthine-guanine phosphoribosyltransferase (COG0634; EC 2.4.2.8): S7S_RS10210 (WP_008735275.1, 185 aa)
  IMP + diphosphate = hypoxanthine + 5-phospho-alpha-D-ribose 1-diphosphate
Not found in this genome: DeoD (COG0813), Apt (COG0503), Hpt1 (COG2236)
